Organism: Actinomadura citrea. Proteins placed by automatic annotation (unreviewed entries).

Member: UDP-glucose--hexose-1-phosphate uridylyltransferase (EC 2.7.7.12). Genes: BJ999_006885 (A0A7Y9GHM7)
  alpha-D-galactose 1-phosphate + UDP-alpha-D-glucose = alpha-D-glucose 1-phosphate + UDP-alpha-D-galactose [RHEA:13989]
Member: UDP-glucose 4-epimerase (EC 5.1.3.2). Genes: BJ999_007461 (A0A7Y9GKQ7), BJ999_007180 (A0A7Y9KIM1)
  UDP-alpha-D-glucose = UDP-alpha-D-galactose [RHEA:22168]

Pathway: galactose metabolism (carbohydrate metabolism) in Actinomadura citrea.
